Acarbose and validamycin biosynthesis - Vibrio gigantis
KEGG pathway vgi00525
Organism: Vibrio gigantis (Prokaryotes > Bacteria > other Gammaproteobacteria > Vibrio)
Derived from the reference map by orthology, which does not show that the pathway is active here.
Only part of this genome's gene assignments is listed here.
Class: Metabolism > Biosynthesis of other secondary metabolites

[Reactions]
  D-Glucose 1-phosphate => dTDP-glucose. dTTP + D-Glucose 1-phosphate <=> Diphosphate + dTDP-glucose (R02328, EC 2.7.7.24). Catalysed by glucose-1-phosphate thymidylyltransferase: rfbA (MID13_00875).
  dTDP-glucose => dTDP-4-oxo-6-deoxy-D-glucose. dTDP-glucose <=> dTDP-4-oxo-6-deoxy-D-glucose + H2O (R06513, EC 4.2.1.46). Catalysed by dTDP-glucose 4,6-dehydratase: rfbB (MID13_00870).
